Pathway: Nitrogen metabolism - Saccharomycodes ludwigii
KEGG pathway slud00910
Organism: Saccharomycodes ludwigii (Eukaryotes > Fungi > Ascomycetes > Saccharomycetes)
Projected from a reference pathway through KEGG orthologs, so not all of it need apply to this organism.
Class: Metabolism > Energy metabolism

Reactions:
- Ammonia => L-Glutamine. ATP + L-Glutamate + Ammonia <=> ADP + Orthophosphate + L-Glutamine (R00253, EC 6.3.1.2). Catalysed by glutamine synthetase: SCDLUD_000115.
- L-Glutamate <=> Ammonia. L-Glutamate + NAD+ + H2O <=> 2-Oxoglutarate + Ammonia + NADH + H+ (R00243, EC 1.4.1.2). Catalysed by glutamate dehydrogenase: SCDLUD_002978.
- L-Glutamate <=> Ammonia. L-Glutamate + NADP+ + H2O <=> 2-Oxoglutarate + Ammonia + NADPH + H+ (R00248, EC 1.4.1.4). Catalysed by glutamate dehydrogenase (NADP+): SCDLUD_004960.
- L-Glutamine => L-Glutamate. 2 L-Glutamate + NAD+ <=> L-Glutamine + 2-Oxoglutarate + NADH + H+ (R00093, EC 1.4.1.14). Catalysed by glutamate synthase (NADH): SCDLUD_000217.
- CO2 => HCO3-. HCO3- + H+ <=> CO2 + H2O (R10092, EC 4.2.1.1). Catalysed by carbonic anhydrase: SCDLUD_002766.
- 2-Nitropropane => Nitrite. Ethylnitronate + Oxygen + Reduced FMN <=> Acetaldehyde + Nitrite + FMN + H2O (R00025, EC 1.13.12.16). Catalysed by nitronate monooxygenase: SCDLUD_004962.
- Nitrile => Ammonia. Nitrile + 2 H2O <=> Carboxylate + Ammonia (R00540, EC 3.5.5.1). Catalysed by nitrilase: SCDLUD_001162.
